A KEGG organism pathway
Organism: Gelria sp. Kuro-4 (Prokaryotes > Bacteria > Clostridia > Gelria)
The steps and any description are KEGG's general ones. This genome's genes are matched to them by orthology.
Only part of this genome's gene assignments is listed here.

Reaction sequence 1 (genes listed for only part of it):
1) Pyruvate + Thiamin diphosphate => 2-(alpha-Hydroxyethyl)thiamine diphosphate. Reaction R00014.
2) 2-(alpha-Hydroxyethyl)thiamine diphosphate + Enzyme N6-(lipoyl)lysine => [Dihydrolipoyllysine-residue acetyltransferase] S-acetyldihydrolipoyllysine + Thiamin diphosphate. Reaction R03270.
3) [Dihydrolipoyllysine-residue acetyltransferase] S-acetyldihydrolipoyllysine <=> Acetyl-CoA + Enzyme N6-(dihydrolipoyl)lysine. Acetyl-CoA + Enzyme N6-(dihydrolipoyl)lysine <=> CoA + [Dihydrolipoyllysine-residue acetyltransferase] S-acetyldihydrolipoyllysine (R02569, EC 2.3.1.12). Catalysed by pyruvate dehydrogenase E2 component (dihydrolipoyllysine-residue acetyltransferase): adhC (kuro4_02340), acoC (kuro4_02910).
* Alternative to steps 1-3: Pyruvate => Acetyl-CoA. Pyruvate + CoA + NAD+ <=> Acetyl-CoA + CO2 + NADH + H+ (R00209, EC 1.2.1.104). Catalysed by dihydrolipoyl dehydrogenase: acoL_1 (kuro4_02330), acoL_2 (kuro4_02920); pyruvate dehydrogenase E2 component (dihydrolipoyllysine-residue acetyltransferase): adhC, acoC. Alternatively: 2 Reduced ferredoxin + Acetyl-CoA + CO2 + 2 H+ <=> 2 Oxidized ferredoxin + Pyruvate + CoA (R01196, EC 1.2.7.1, 1.2.7.11). Catalysed by pyruvate ferredoxin oxidoreductase alpha subunit: kuro4_04750, kuro4_23730, kuro4_23830; pyruvate ferredoxin oxidoreductase beta subunit: kuro4_04740, kuro4_23740; pyruvate ferredoxin oxidoreductase delta subunit: porD (kuro4_04760), kuro4_23720; pyruvate ferredoxin oxidoreductase gamma subunit: kuro4_04770, kuro4_23710, kuro4_23840; 2-oxoglutarate/2-oxoacid ferredoxin oxidoreductase subunit alpha: kuro4_02550, korA_1 (kuro4_12820), kuro4_17930, kuro4_18710, kuro4_20200, kuro4_23560, korA_2 (kuro4_26720); 2-oxoglutarate/2-oxoacid ferredoxin oxidoreductase subunit beta: kuro4_02560, korB_1 (kuro4_12830), korB_2 (kuro4_17940), kuro4_18700, kuro4_20190, kuro4_23550, korB_3 (kuro4_26710).
4) Enzyme N6-(dihydrolipoyl)lysine <=> Enzyme N6-(lipoyl)lysine. Enzyme N6-(dihydrolipoyl)lysine + NAD+ <=> Enzyme N6-(lipoyl)lysine + NADH + H+ (R07618, EC 1.8.1.4). Catalysed by dihydrolipoyl dehydrogenase: acoL_1, acoL_2.

Reaction sequence 2:
1) Acetyl-CoA <=> Acetyl phosphate. Acetyl-CoA + Orthophosphate <=> CoA + Acetyl phosphate (R00230, EC 2.3.1.8). Catalysed by phosphate acetyltransferase: eutD (kuro4_15510); putative phosphotransacetylase: pduL (kuro4_26290).
2) Acetyl phosphate <=> Acetate. ATP + Acetate <=> ADP + Acetyl phosphate (R00315, EC 2.7.2.1). Catalysed by acetate kinase: kuro4_15520.

Further reactions:
* Pyruvate <=> Phosphoenolpyruvate. ATP + Pyruvate + Orthophosphate <=> AMP + Phosphoenolpyruvate + Diphosphate (R00206, EC 2.7.9.1). Catalysed by pyruvate, orthophosphate dikinase: kuro4_23950.
* Phosphoenolpyruvate => Pyruvate. ATP + Pyruvate <=> ADP + Phosphoenolpyruvate (R00200, EC 2.7.1.40). Catalysed by pyruvate kinase: kuro4_21480.
* Acetate <=> Acetyl-CoA. ATP + Acetate + CoA <=> ADP + Acetyl-CoA + Orthophosphate (R00229, EC 6.2.1.13). Catalysed by acetate---CoA ligase (ADP-forming) subunit beta: kuro4_23820; acetate---CoA ligase (ADP-forming): kuro4_20170.
* (S)-Malate <=> Pyruvate. (S)-Malate + NAD+ <=> Pyruvate + CO2 + NADH + H+ (R00214, EC 1.1.1.38). Catalysed by malate dehydrogenase (oxaloacetate-decarboxylating): kuro4_21740.
* Pyruvate => Oxaloacetate. ATP + Pyruvate + HCO3- <=> ADP + Orthophosphate + Oxaloacetate (R00344, EC 6.4.1.1). Catalysed by pyruvate carboxylase subunit B: kuro4_07310.
* Acetyl-CoA <=> Acetate. Acetyl-CoA + Propanoate <=> Acetate + Propanoyl-CoA (R00928, EC 2.8.3.1). Catalysed by propionate CoA-transferase: kuro4_05160, kuro4_13620, kuro4_13690.
* Acetyl-CoA => alpha-Isopropylmalate. alpha-Isopropylmalate + CoA <=> Acetyl-CoA + 3-Methyl-2-oxobutanoic acid + H2O (R01213, EC 2.3.3.13). Catalysed by 2-isopropylmalate synthase: leuA (kuro4_24980).
* Oxaloacetate <=> Phosphoenolpyruvate. ATP + Oxaloacetate <=> ADP + Phosphoenolpyruvate + CO2 (R00341, EC 4.1.1.49). Catalysed by phosphoenolpyruvate carboxykinase (ATP): pckA2 (kuro4_21710).
* Phosphoenolpyruvate => Pyruvate. Nucleoside triphosphate + Pyruvate <=> NDP + Phosphoenolpyruvate (R02320, EC 2.7.1.40). Catalysed by pyruvate kinase: kuro4_21480.
* Oxaloacetate => Pyruvate. Oxaloacetate + 2 Sodium cation <=> Pyruvate + CO2 + 2 Sodium cation (R12212, EC 7.2.4.2). Catalysed by carboxybiotin decarboxylase: kuro4_18030.
* (S)-Malate <=> Fumarate. (S)-Malate <=> Fumarate + H2O (R01082, EC 4.2.1.2). Catalysed by fumarate hydratase subunit alpha: kuro4_13260; fumarate hydratase subunit beta: kuro4_13270.
* (S)-Lactate <=> (R)-Lactate (R01450, EC 5.1.2.1). Catalysed by lactate racemase: kuro4_12890, kuro4_26820, kuro4_27890, kuro4_28310.
* (R)-S-Lactoylglutathione => (R)-Lactate. (R)-S-Lactoylglutathione + H2O <=> Glutathione + (R)-Lactate (R01736, EC 3.1.2.6). Catalysed by hydroxyacylglutathione hydrolase: kuro4_19800.

Name of this pathway: Pyruvate metabolism - Gelria sp. Kuro-4
KEGG pathway gek00620
Class: Metabolism > Carbohydrate metabolism

Modules complete in this genome:
* Phosphate acetyltransferase-acetate kinase pathway, acetyl-CoA => acetate (M00579)
* Pyruvate oxidation, pyruvate => acetyl-CoA (M00307)
